Organism: Propionibacterium ruminifibrarum. Proteins placed by automatic annotation (unreviewed entries).

Sub-pathway: N(2)-acetyl-L-ornithine from L-glutamate
Step 1 of 4: amino-acid N-acetyltransferase (EC 2.3.1.1); glutamate N-acetyltransferase (EC 2.3.1.35). Genes: argJ (PROPJV5_2135, A0A375I2S5)
  L-glutamate + acetyl-CoA = N-acetyl-L-glutamate + CoA + H(+) [RHEA:24292]
  N(2)-acetyl-L-ornithine + L-glutamate = N-acetyl-L-glutamate + L-ornithine [RHEA:15349]
Step 2 of 4: acetylglutamate kinase (EC 2.7.2.8). Genes: argB (PROPJV5_2134, A0A375I6Y1)
  N-acetyl-L-glutamate + ATP = N-acetyl-L-glutamyl 5-phosphate + ADP [RHEA:14629]
Step 3 of 4: N-acetyl-gamma-glutamyl-phosphate reductase (EC 1.2.1.38). Genes: argC (PROPJV5_2136, A0A375I2W2)
  N-acetyl-L-glutamate 5-semialdehyde + phosphate + NADP(+) = N-acetyl-L-glutamyl 5-phosphate + NADPH + H(+) [RHEA:21588]
Step 4 of 4: acetylornithine transaminase (EC 2.6.1.11). Genes: argD (PROPJV5_2133, A0A375I5R1)
  N(2)-acetyl-L-ornithine + 2-oxoglutarate = N-acetyl-L-glutamate 5-semialdehyde + L-glutamate [RHEA:18049]

Sub-pathway: carbamoyl phosphate from bicarbonate
Step 1 of 1: carbamoyl-phosphate synthase (glutamine-hydrolyzing) (EC 6.3.5.5). Genes: carA (PROPJV5_0088, A0A375HZB0)
  hydrogencarbonate + L-glutamine + 2 ATP + H2O = carbamoyl phosphate + L-glutamate + 2 ADP + phosphate + 2 H(+) [RHEA:18633]
  L-glutamine + H2O = L-glutamate + NH4(+) [RHEA:15889]
Step 1 of 1: carbamoyl-phosphate synthase (glutamine-hydrolyzing) (EC 6.3.5.5); carbamoyl-phosphate synthase (ammonia) (EC 6.3.4.16). Genes: carB (PROPJV5_0089, A0A375I127)
  hydrogencarbonate + L-glutamine + 2 ATP + H2O = carbamoyl phosphate + L-glutamate + 2 ADP + phosphate + 2 H(+) [RHEA:18633]
  hydrogencarbonate + NH4(+) + 2 ATP = carbamoyl phosphate + 2 ADP + phosphate + 2 H(+) [RHEA:18029]

Sub-pathway: L-arginine from L-ornithine and carbamoyl phosphate
Step 2 of 3: argininosuccinate synthase (EC 6.3.4.5). Genes: argG (PROPJV5_0771, A0A375HZA4)
  L-citrulline + L-aspartate + ATP = 2-(N(omega)-L-arginino)succinate + AMP + diphosphate + H(+) [RHEA:10932]
Step 3 of 3: argininosuccinate lyase (EC 4.3.2.1). Genes: argH (PROPJV5_2131, A0A375I6M7)
  2-(N(omega)-L-arginino)succinate = fumarate + L-arginine [RHEA:24020]

Not placed at a step:
Other members. Genes: argR (PROPJV5_2132, A0A375I4Y4)

Pathway: L-arginine biosynthesis (amino-acid biosynthesis) in Propionibacterium ruminifibrarum.
